Organism: Onishia taeanensis. Proteins placed by automatic annotation (unreviewed entries).

Member: enoyl-[acyl-carrier-protein] reductase (NADH) (EC 1.3.1.9); trans-2-enoyl-CoA reductase (NAD(+)) (EC 1.3.1.44). Genes: fabV (SAMN05216571_10614, A0A1G7S856)
  a 2,3-saturated acyl-[ACP] + NAD(+) = a (2E)-enoyl-[ACP] + NADH + H(+) [RHEA:10240]
  a 2,3-saturated acyl-CoA + NAD(+) = a (2E)-enoyl-CoA + NADH + H(+) [RHEA:18177]
Member: 3-hydroxyacyl-[acyl-carrier-protein] dehydratase (EC 4.2.1.59); trans-2-decenoyl-[acyl-carrier-protein] isomerase (EC 5.3.3.14). Genes: fabA (SAMN05216571_11165, A0A1G7TQE2)
  a (3R)-hydroxyacyl-[ACP] = a (2E)-enoyl-[ACP] + H2O [RHEA:13097]
  (3R)-hydroxydecanoyl-[ACP] = (2E)-decenoyl-[ACP] + H2O [RHEA:41860]
  (2E)-decenoyl-[ACP] = (3Z)-decenoyl-[ACP] [RHEA:23568]
Member: 3-oxoacyl-[acyl-carrier-protein] reductase (EC 1.1.1.100). Genes: SAMN05216571_10448 (A0A1G7R594)
  a (3R)-hydroxyacyl-[ACP] + NADP(+) = a 3-oxoacyl-[ACP] + NADPH + H(+) [RHEA:17397]
Member: beta-ketoacyl-[acyl-carrier-protein] synthase I (EC 2.3.1.41). Genes: SAMN05216571_11166 (A0A1G7TQH8)
  a fatty acyl-[ACP] + malonyl-[ACP] + H(+) = a 3-oxoacyl-[ACP] + holo-[ACP] + CO2 [RHEA:22836]
  (3Z)-decenoyl-[ACP] + malonyl-[ACP] + H(+) = 3-oxo-(5Z)-dodecenoyl-[ACP] + holo-[ACP] + CO2 [RHEA:54940]
Member: beta-ketoacyl-[acyl-carrier-protein] synthase I (EC 2.3.1.41); beta-ketoacyl-[acyl-carrier-protein] synthase II (EC 2.3.1.179). Genes: SAMN05216571_10446 (A0A1G7R577)
  a fatty acyl-[ACP] + malonyl-[ACP] + H(+) = a 3-oxoacyl-[ACP] + holo-[ACP] + CO2 [RHEA:22836]
  (9Z)-hexadecenoyl-[ACP] + malonyl-[ACP] + H(+) = 3-oxo-(11Z)-octadecenoyl-[ACP] + holo-[ACP] + CO2 [RHEA:55040]
Other members. Genes: acpP (SAMN05216571_10447, A0A1G7R5A7), SAMN05216571_11224 (A0A1G7TXI2)

Pathway: fatty acid biosynthesis (lipid metabolism) in Onishia taeanensis.
